UMP biosynthesis via de novo pathway in Ligilactobacillus agilis DSM 20509

Class: Pyrimidine metabolism. Proteins placed by automatic annotation (unreviewed entries).

Sub-pathway: (S)-dihydroorotate from bicarbonate
Step 1 of 3: carbamoyl-phosphate synthase (glutamine-hydrolyzing) (EC 6.3.5.5); glutaminase (EC 3.5.1.2). Genes: carA (FC14_GL001237, A0A0R2A8I3)
  hydrogencarbonate + L-glutamine + 2 ATP + H2O = carbamoyl phosphate + L-glutamate + 2 ADP + phosphate + 2 H(+) [RHEA:18633]
  L-glutamine + H2O = L-glutamate + NH4(+) [RHEA:15889]
Step 1 of 3: carbamoyl-phosphate synthase (glutamine-hydrolyzing) (EC 6.3.5.5); carbamoyl-phosphate synthase (ammonia) (EC 6.3.4.16). Genes: carB (FC14_GL001238, A0A0R2AGV5)
  hydrogencarbonate + L-glutamine + 2 ATP + H2O = carbamoyl phosphate + L-glutamate + 2 ADP + phosphate + 2 H(+) [RHEA:18633]
  hydrogencarbonate + NH4(+) + 2 ATP = carbamoyl phosphate + 2 ADP + phosphate + 2 H(+) [RHEA:18029]
Step 2 of 3: aspartate carbamoyltransferase (EC 2.1.3.2). Genes: pyrB (FC14_GL001235, A0A0R2AID2)
  carbamoyl phosphate + L-aspartate = N-carbamoyl-L-aspartate + phosphate + H(+) [RHEA:20013]
Step 3 of 3: dihydroorotase (EC 3.5.2.3). Genes: pyrC (FC14_GL001236, A0A0R2ABF1)
  (S)-dihydroorotate + H2O = N-carbamoyl-L-aspartate + H(+) [RHEA:24296]

Sub-pathway: UMP from orotate
Step 1 of 2: orotate phosphoribosyltransferase (EC 2.4.2.10). Genes: pyrE (FC14_GL001241, A0A0R2AGG2)
  orotidine 5'-phosphate + diphosphate = orotate + 5-phospho-alpha-D-ribose 1-diphosphate [RHEA:10380]
Step 2 of 2: orotidine-5'-phosphate decarboxylase (EC 4.1.1.23). Genes: pyrF (FC14_GL001240, A0A0R2A6R8)
  orotidine 5'-phosphate + H(+) = UMP + CO2 [RHEA:11596]

Not placed at a step:
Member: dihydroorotate oxidase (fumarate) (EC 1.3.98.1). Genes: pyrD (FC14_GL001239, A0A0R2A7E4)
  (S)-dihydroorotate + fumarate = orotate + succinate [RHEA:30059]
  (S)-dihydroorotate + A = orotate + AH2 [RHEA:18073]
